# Phenylalanine metabolism - Muriicola soli
KEGG pathway mur00360
Organism: Muriicola soli (Prokaryotes > Bacteria > Bacteroidota > Muriicola)
Genes are placed on KEGG's reference pathway by orthology. The organism may not use every step.
Class: Metabolism > Amino acid metabolism

[Reactions]
* Phenylacetyl-CoA => 2-(1,2-Epoxy-1,2-dihydrophenyl)acetyl-CoA. Phenylacetyl-CoA + Oxygen + NADPH + H+ <=> 2-(1,2-Epoxy-1,2-dihydrophenyl)acetyl-CoA + H2O + NADP+ (R09838, EC 1.14.13.149). Catalysed by ring-1,2-phenylacetyl-CoA epoxidase subunit PaaE: EQY75_13305.
* (3S)-3-Hydroxyadipyl-CoA => 3-Oxoadipyl-CoA. (3S)-3-Hydroxyadipyl-CoA + NAD+ <=> 3-Oxoadipyl-CoA + NADH + H+ (R06941, EC 1.1.1.157). Catalysed by 3-hydroxybutyryl-CoA dehydrogenase: EQY75_07345.
* Phenylpyruvate <=> L-Phenylalanine. L-Phenylalanine + 2-Oxoglutarate <=> Phenylpyruvate + L-Glutamate (R00694, EC 2.6.1.1, 2.6.1.9). Catalysed by aspartate aminotransferase: EQY75_02160, EQY75_02420; histidinol-phosphate aminotransferase: EQY75_05705, hisC (EQY75_06550).
* Phenylpyruvate => 2-Hydroxyphenylacetate. Phenylpyruvate + Oxygen <=> 2-Hydroxyphenylacetate + CO2 (R01372, EC 1.13.11.27). Catalysed by 4-hydroxyphenylpyruvate dioxygenase: hppD (EQY75_12050).
* 2-Phenylacetamide => Phenylacetic acid. 2-Phenylacetamide + H2O <=> Phenylacetic acid + Ammonia (R02540, EC 3.5.1.4). Catalysed by amidase: EQY75_03015.
* L-Phenylalanine => 2-Phenylacetamide. L-Phenylalanine + Oxygen <=> 2-Phenylacetamide + CO2 (R00698, EC 1.11.1.21). Catalysed by catalase-peroxidase: katG (EQY75_10745).
* L-Phenylalanine => L-Tyrosine. Tetrahydrobiopterin + L-Phenylalanine + Oxygen <=> Dihydrobiopterin + L-Tyrosine + H2O (R01795, EC 1.14.16.1). Catalysed by phenylalanine-4-hydroxylase: EQY75_10645.

[Compounds on the reference map, across all species]
Pyruvate; Acetyl-CoA; Succinate; L-Phenylalanine; L-Tyrosine; Acetaldehyde; Succinyl-CoA; Fumarate; Phenylpyruvate; trans-Cinnamate; Benzoyl-CoA; Phenylacetyl-CoA; 2-Hydroxy-2,4-pentadienoate; Phenylacetaldehyde; 4-Hydroxyphenylacetate; 3-(2-Hydroxyphenyl)propanoate; trans-2-Hydroxycinnamate; alpha-Oxo-benzeneacetic acid; 3-Oxoadipyl-CoA; D-Phenylalanine; 2-Phenylacetamide; 2-Hydroxy-3-phenylpropenoate; N-Acetyl-L-phenylalanine; 4-Hydroxy-2-oxopentanoate; 3-(2,3-Dihydroxyphenyl)propanoate; Phenylacetylglutamine; 2-Hydroxy-6-oxonona-2,4-diene-1,9-dioate; Phenethylamine; 3-Hydroxyphenylacetate; Phenylacetylglycine; Phenyllactate; Phenylpropanoate; 2-Hydroxyphenylacetate; Phenylethyl alcohol; 2,6-Dihydroxyphenylacetate; Phenylacetic acid; 3-(3-Hydroxyphenyl)propanoic acid; cis-3-(Carboxy-ethyl)-3,5-cyclo-hexadiene-1,2-diol; trans-3-Hydroxycinnamate; cis-3-(3-Carboxyethenyl)-3,5-cyclohexadiene-1,2-diol; trans-2,3-Dihydroxycinnamate; 2-Hydroxy-6-ketononatrienedioate; 5-Carboxy-2-pentenoyl-CoA; (3S)-3-Hydroxyadipyl-CoA; Phenylglyoxylyl-CoA; 3-Oxo-5,6-dehydrosuberyl-CoA; 3-Oxo-5,6-dehydrosuberyl-CoA semialdehyde; 2-Oxepin-2(3H)-ylideneacetyl-CoA; 2-(1,2-Epoxy-1,2-dihydrophenyl)acetyl-CoA

[Related pathways]
* Glycolysis / Gluconeogenesis; Citrate cycle (TCA cycle); Tyrosine metabolism; Benzoate degradation; Phenylalanine, tyrosine and tryptophan biosynthesis; Styrene degradation
